Sulfur metabolism in Aotus nancymaae

Class: Energy metabolism. Proteins placed by automatic annotation (unreviewed entries).

Member: sulfite oxidase (EC 1.8.3.1). Genes: ENSANAG00000032655.1 (A0A2K5E979)
  sulfite + O2 + H2O = sulfate + H2O2 [RHEA:24600]
